1,6-anhydro-N-acetylmuramate degradation in Halopseudomonas oceani

Class: Amino-sugar metabolism. Proteins placed by automatic annotation (unreviewed entries).

Member: anhydro-N-acetylmuramic acid kinase (EC 2.7.1.170). Genes: anmK (C1949_16255, A0A2P4ERV7)
  1,6-anhydro-N-acetyl-beta-muramate + ATP + H2O = N-acetyl-D-muramate 6-phosphate + ADP + H(+) [RHEA:24952]
